# Drug metabolism - cytochrome P450 - Lagopus muta (rock ptarmigan)
KEGG pathway lmut00982
Organism: Lagopus muta (rock ptarmigan) (Eukaryotes > Animals > Birds > Galliformes)
Projected from a reference pathway through KEGG orthologs, so not all of it need apply to this organism.
Class: Metabolism > Xenobiotics biodegradation and metabolism

Reactions:
  Morphine (BAN) => Morphine-3-glucuronide. Morphine + UDP-glucuronate <=> Morphine-3-glucuronide + UDP (R08262, EC 2.4.1.17). Catalysed by glucuronosyltransferase: 125697255, 125697259, 125697260, 125697263, 125697264, 125697265, 125697266, 125697267, 125697268, 125697269, 125697270, 125697271, 125697272, 125697274, 125692339.
  Morphine (BAN) => Morphine-6-glucuronide. Morphine + UDP-glucuronate <=> Morphine-6-glucuronide + UDP (R08263, EC 2.4.1.17). Catalysed by glucuronosyltransferase: 125697255, 125697259, 125697260, 125697263, 125697264, 125697265, 125697266, 125697267, 125697268, 125697269, 125697270, 125697271, 125697272, 125697274, 125692339.
  Codeine (USP) => Codeine-6-glucuronide. UDP-glucuronate + Codeine <=> UDP + Codeine-6-glucuronide (R08261, EC 2.4.1.17). Catalysed by glucuronosyltransferase: 125697255, 125697259, 125697260, 125697263, 125697264, 125697265, 125697266, 125697267, 125697268, 125697269, 125697270, 125697271, 125697272, 125697274, 125692339.
  Tamoxifen (INN) => Tamoxifen N-oxide. Tamoxifen + Oxygen + NADPH + H+ <=> Tamoxifen N-oxide + NADP+ + H2O (R08266, EC 1.14.13.8). Catalysed by dimethylaniline monooxygenase (N-oxide forming) / hypotaurine monooxygenase: 125693080, 125693261, 125693922.
  Aldophosphamide => 4-Glutathionyl cyclophosphamide. Aldophosphamide + Glutathione <=> 4-Glutathionyl cyclophosphamide + H2O (R08280, EC 2.5.1.18). Catalysed by glutathione S-transferase: 125701623, 125701624, 125689592, 125689595, 125689596, 125689597, 125689598, 125689599, 125689601, 125684259, MGST1 (125685702), MGST2 (125692604), MGST3 (125693343), GSTO1 (125694001); prostaglandin-H2 D-isomerase / glutathione transferase: HPGDS (125691684); glutathione S-transferase kappa 1: GSTK1 (125703806).
  Aldophosphamide => Alcophosphamide. Aldophosphamide + NADH + H+ <=> Alcophosphamide + NAD+ (R08281, EC 1.1.1.1). Catalysed by S-(hydroxymethyl)glutathione dehydrogenase / alcohol dehydrogenase: 125691662; alcohol dehydrogenase 1/7: 125691657, 125691659, 125691660, 125691663.
  Aldophosphamide => Carboxyphosphamide. Aldophosphamide + NAD+ + H2O <=> Carboxyphosphamide + NADH + H+ (R08282, EC 1.2.1.5). Catalysed by aldehyde dehydrogenase (NAD(P)+): 125695315, 125695317, 125695318.
  Aldophosphamide => Carboxyphosphamide. Aldophosphamide + NADP+ + H2O <=> Carboxyphosphamide + NADPH + H+ (R08283, EC 1.2.1.5). Catalysed by aldehyde dehydrogenase (NAD(P)+): 125695315, 125695317, 125695318.
  2-Phenyl-1,3-propanediol monocarbamate => 3-Carbamoyl-2-phenylpropionaldehyde. 2-Phenyl-1,3-propanediol monocarbamate + NAD+ <=> 3-Carbamoyl-2-phenylpropionaldehyde + NADH + H+ (R08306, EC 1.1.1.1). Catalysed by S-(hydroxymethyl)glutathione dehydrogenase / alcohol dehydrogenase: 125691662; alcohol dehydrogenase 1/7: 125691657, 125691659, 125691660, 125691663.
  3-Carbamoyl-2-phenylpropionaldehyde => 3-Carbamoyl-2-phenylpropionic acid. 3-Carbamoyl-2-phenylpropionaldehyde + NAD+ + H2O <=> 3-Carbamoyl-2-phenylpropionic acid + NADH + H+ (R08307, EC 1.2.1.5). Catalysed by aldehyde dehydrogenase (NAD(P)+): 125695315, 125695317, 125695318.
  4-Hydroxy-5-phenyltetrahydro-1,3-oxazin-2-one => 5-Phenyl-1,3-oxazinane-2,4-dione. 4-Hydroxy-5-phenyltetrahydro-1,3-oxazin-2-one + NAD+ <=> 5-Phenyl-1,3-oxazinane-2,4-dione + NADH + H+ (R08310, EC 1.1.1.1). Catalysed by S-(hydroxymethyl)glutathione dehydrogenase / alcohol dehydrogenase: 125691662; alcohol dehydrogenase 1/7: 125691657, 125691659, 125691660, 125691663.
  Didemethylcitalopram => Citalopram aldehyde. Didemethylcitalopram + H2O + Oxygen <=> Citalopram aldehyde + Ammonia + Hydrogen peroxide (R08348, EC 1.4.3.4). Catalysed by monoamine oxidase: 125698036, 125698044.
  Citalopram aldehyde => Citalopram propionic acid. Citalopram aldehyde + H2O + Oxygen <=> Citalopram propionic acid + Hydrogen peroxide (R08349, EC 1.2.3.1). Catalysed by aldehyde oxidase: AOX1 (125696819).
  Demethylcitalopram => Citalopram aldehyde. Demethylcitalopram + Oxygen + H2O <=> Citalopram aldehyde + Methylamine + Hydrogen peroxide (R08347, EC 1.4.3.4). Catalysed by monoamine oxidase: 125698036, 125698044.
  Citalopram (USP/INN) => Citalopram aldehyde. Citalopram + Oxygen + H2O <=> Citalopram aldehyde + Dimethylamine + Hydrogen peroxide (R08346, EC 1.4.3.4). Catalysed by monoamine oxidase: 125698036, 125698044.

Compounds on the reference map, across all species:
Acrolein; Morphine; Hydroxytamoxifen; Codeine; Chloroacetaldehyde; Carbamazepine; Ifosfamide; Lidocaine; Tamoxifen; Methadone; Valproic acid; Oxcarbazepine; 10-Hydroxycarbazepine; Dihydroxycarbazepine; Carbamazepine-10,11-epoxide; Felbamate; Citalopram; 4-Hydroxycyclophosphamide; 4-Ketocyclophosphamide; Aldophosphamide; Carboxyphosphamide; Phosphoramide mustard; Cyclophosphamide; Levomethadyl acetate; 2,6-Dimethylaniline; 4-Glutathionyl cyclophosphamide; Normorphine; alpha-Hydroxytamoxifen; Tamoxifen N-oxide; N-Desmethyltamoxifen; Endoxifen; N,N-Didesmethyltamoxifen; alpha-Hydroxy-N-desmethyltamoxifen; Dechloroethylcyclophosphamide; Alcophosphamide; Nornitrogen mustard; 4-Hydroxyifosfamide; 4-Ketoifosfamide; 2-Dechloroethylifosfamide; Aldoifosfamide; Carboxyifosfamide; Alcoifosfamide; Isophosphoramide mustard; 3-Hydroxylidocaine; Monoethylglycinexylidide; Glycinexylidide; 4-Hydroxy-2,6-dimethylaniline; 2-Amino-3-methylbenzoate; 3-Hydroxymonoethylglycinexylidide; Norcodeine; Codeine-6-glucuronide; Morphine-6-glucuronide; 2-Hydroxyfelbamate; p-Hydroxyfelbamate; 2-Phenyl-1,3-propanediol monocarbamate; 3-Carbamoyl-2-phenylpropionaldehyde; 3-Carbamoyl-2-phenylpropionic acid; Atropaldehyde; 4-Hydroxy-5-phenyltetrahydro-1,3-oxazin-2-one; 5-Phenyl-1,3-oxazinane-2,4-dione; 2-Hydroxycarbamazepine; 3-Hydroxycarbamazepine; 2,3-Dihydroxycarbamazepine; 2-Hydroxyiminostilbene; 2H-Dibenz[b,f]azepin-2-one; Carbamazepine-o-quinone; Citalopram N-oxide; Demethylcitalopram; Didemethylcitalopram; Citalopram propionic acid; Citalopram aldehyde; Morphine-3-glucuronide; 2-n-Propyl-4-pentenoic acid; 4-Hydroxyvalproic acid; 5-Hydroxyvalproic acid; 3-Hydroxyvalproic acid; 3-Oxovalproic acid; 2-n-Propyl-2-pentenoic acid; 2-n-Propyl-3-pentenoic acid; 2-n-Propyl-4-oxopentanoic acid; 2-Propyl-2,4-pentadienoic acid; 2-Propylsuccinic acid; 2-Propylglutaric acid; 2-Ethylidene-1,5-dimethyl-3,3-diphenylpyrrolidine; 2-Ethyl-5-methyl-3,3-diphenyl-1-pyrroline; L-alpha-Acetyl-N-normethadol; L-alpha-Acetyl-N,N-dinormethadol
